One subsystem of EMBL GEMs Lactobacillus collinoides DSM 20515 JCM 1123, a genome-scale metabolic model of Lactobacillus collinoides DSM 20515 JCM 1123: 12 reactions and 17 genes.
The model file names no subsystems; reactions are grouped by the subsystem or pathway that their identifiers have in BiGG, VMH, KEGG or MetaCyc, so a group may be only a fragment of its pathway.

1. Aspartate kinase, EC 2.7.2.4
   L-Aspartate + ATP <-> 4-Phospho-L-aspartate + ADP  (cytosol)
   Genes: WP_056996353.1

2. L-allo-threonine dehydrogenase, EC 1.1.1.381
   L-Allo-threonine + Nicotinamide adenine dinucleotide phosphate <-> L-2-Amino-3-oxobutanoate + H+ + Nicotinamide adenine dinucleotide phosphate - reduced  (cytosol)
   Genes: WP_054761006.1 or WP_056996123.1 or WP_056996860.1 or WP_056997075.1

3. Homoserine dehydrogenase (NADPH), EC 1.1.1.3
   L-Homoserine + Nicotinamide adenine dinucleotide phosphate <-> L-Aspartate 4-semialdehyde + H+ + Nicotinamide adenine dinucleotide phosphate - reduced  (cytosol)
   Genes: WP_056996678.1

4. Dihydrodipicolinate synthase
   L-Aspartate 4-semialdehyde + Pyruvate -> 2,3-Dihydrodipicolinate + H+ + 2 H2O  (cytosol)
   Genes: WP_054759019.1 or WP_054759298.1

5. Dihydrodipicolinate reductase (NADPH), EC 1.3.1.26
   2,3-Dihydrodipicolinate + H+ + Nicotinamide adenine dinucleotide phosphate - reduced -> Nicotinamide adenine dinucleotide phosphate + 2,3,4,5-Tetrahydrodipicolinate  (cytosol)
   Genes: WP_054759300.1

6. Tetrahydrodipicolinate succinylase, EC 2.3.1.117
   H2O + Succinyl-CoA + 2,3,4,5-Tetrahydrodipicolinate -> Coenzyme A + N-Succinyl-2-L-amino-6-oxoheptanedioate  (cytosol)

7. Succinyldiaminopimelate transaminase, EC 2.6.1.17
   2-Oxoglutarate + N-Succinyl-LL-2,6-diaminoheptanedioate <-> L-Glutamate + N-Succinyl-2-L-amino-6-oxoheptanedioate  (cytosol)
   Genes: WP_056996634.1

8. Homoserine kinase, EC 2.7.1.39
   ATP + L-Homoserine -> ADP + H+ + O-Phospho-L-homoserine  (cytosol)
   Genes: WP_054760046.1

9. Threonine synthase, EC 4.2.3.1
   H2O + O-Phospho-L-homoserine -> Phosphate + L-Threonine  (cytosol)
   Genes: WP_054760835.1

10. Succinyl-diaminopimelate desuccinylase, EC 3.5.1.18
   H2O + N-Succinyl-LL-2,6-diaminoheptanedioate -> LL-2,6-Diaminoheptanedioate + Succinate  (cytosol)
   Genes: WP_054760826.1 or WP_054761044.1 or WP_054762125.1

11. Diaminopimelate epimerase, EC 5.1.1.7
   LL-2,6-Diaminoheptanedioate <-> Meso-2,6-Diaminoheptanedioate  (cytosol)
   Genes: WP_054761983.1

12. Diaminopimelate decarboxylase, EC 4.1.1.20
   Meso-2,6-Diaminoheptanedioate + H+ -> CO2 + L-Lysine  (cytosol)
   Genes: WP_056996628.1

Subsystem: Threonine and Lysine Metabolism